Pyruvate fermentation to lactate in Microbacterium ulmi

Class: Fermentation. Proteins placed by automatic annotation (unreviewed entries).

Sub-pathway: (S)-lactate from pyruvate
Step 1 of 1: L-lactate dehydrogenase (EC 1.1.1.27). Genes: ldh (HLA99_05015, A0A7Y2LYJ6)
  (S)-lactate + NAD(+) = pyruvate + NADH + H(+) [RHEA:23444]
